One subsystem of EMBL GEMs Actinopolyspora mortivallis DSM 44261 HS 1, a genome-scale metabolic model of Actinopolyspora mortivallis DSM 44261 HS 1: 3 reactions and 2 genes.
The model file names no subsystems; reactions are grouped by the subsystem or pathway that their identifiers have in BiGG, VMH, KEGG or MetaCyc, so a group may be only a fragment of its pathway.

- D-Fructose 1-phosphate <-> Dihydroxyacetone phosphate + D-Glyceraldehyde in the cytosol. D Fructose 1 phosphate D glyceraldehyde 3 phosphate lyase (EC 4.1.2.13), no gene assigned.
- GTP + H+ + D-Mannose 1-phosphate -> GDP-D-mannose + Diphosphate in the cytosol. Mannose 1 phosphate guanylyltransferase (EC 2.7.7.13), encoded by WP_019855393.1.
- Nicotinamide adenine dinucleotide + D-Sorbitol -> D-Fructose + H+ + Nicotinamide adenine dinucleotide - reduced in the cytosol. D sorbitol dehydrogenase  D fructose producing (EC 1.1.1.15), encoded by WP_019854839.1.

Genes: WP_019855393.1, WP_019854839.1

Subsystem: Fructose and mannose metabolism